Cell division > cytokinesis > phragmoplast microtubule organization
Cucumis sativus, MapMan bin assignment (MapMan store resource 536)

Identifier: 13.4.3
Parent bin: Cell division > cytokinesis
Child terms with annotated genes: Cell division > cytokinesis > phragmoplast microtubule organization > microtubule plus-end-tracking protein (EB1) (3); Cell division > cytokinesis > phragmoplast microtubule organization > Kinesin-12-regulating protein kinase (TIO) (1); Cell division > cytokinesis > phragmoplast microtubule organization > protein kinase (RUK) (1); Cell division > cytokinesis > phragmoplast microtubule organization > microtubule-based motor protein (Kinesin-10) (1); Cell division > cytokinesis > phragmoplast microtubule organization > microtubule-associated protein (MAP65-3) (2); Cell division > cytokinesis > phragmoplast microtubule organization > microtubule-associated protein (MAP65-2) (1); Cell division > cytokinesis > phragmoplast microtubule organization > regulatory protein (Kinesin-12) of phragmoplast integrity (3)

Cell division > cytokinesis > phragmoplast microtubule organization > microtubule plus-end-tracking protein (EB1) (3):
- csav3_1g005310
- csav3_2g035590
- csav3_6g043540

Cell division > cytokinesis > phragmoplast microtubule organization > Kinesin-12-regulating protein kinase (TIO) (1):
csav3_5g005350

Cell division > cytokinesis > phragmoplast microtubule organization > protein kinase (RUK) (1):
- csav3_3g014080

Cell division > cytokinesis > phragmoplast microtubule organization > microtubule-based motor protein (Kinesin-10) (1):
csav3_2g012640

Cell division > cytokinesis > phragmoplast microtubule organization > microtubule-associated protein (MAP65-3) (2):
- csav3_5g005380
- csav3_3g016350

Cell division > cytokinesis > phragmoplast microtubule organization > microtubule-associated protein (MAP65-2) (1):
- csav3_3g004740

Cell division > cytokinesis > phragmoplast microtubule organization > regulatory protein (Kinesin-12) of phragmoplast integrity (3):
csav3_1g004510, csav3_2g014220, csav3_6g000140
